Mycolic acid biosynthesis - Sphingorhabdus sp. YGSMI21
KEGG pathway sphy00074
Organism: Sphingorhabdus sp. YGSMI21 (Prokaryotes > Bacteria > Alphaproteobacteria > Sphingorhabdus)
The steps and any description are KEGG's general ones. This genome's genes are matched to them by orthology.
Class: Metabolism > Lipid metabolism

[Reactions]
  Malonyl-CoA + Acyl-carrier protein => Malonyl-[acyl-carrier protein]. Malonyl-CoA + Acyl-carrier protein <=> CoA + Malonyl-[acyl-carrier protein] (R01626, EC 2.3.1.39). Catalysed by [acyl-carrier-protein] S-malonyltransferase: fabD (CHN51_15830).
  Apo-[acyl-carrier protein] => Acyl-carrier protein. CoA + Apo-[acyl-carrier protein] <=> Adenosine 3',5'-bisphosphate + Acyl-carrier protein (R01625, EC 2.7.8.7). Catalysed by holo-[acyl-carrier protein] synthase: CHN51_09755.

[Other genes on the map]
  CHN51_03015: phosphopantetheine-binding protein [K02078]
  CHN51_15820: acyl carrier protein [K02078]
  CHN51_16190: acyl carrier protein [K02078]
